# Autophagy - other - Littorina saxatilis
KEGG pathway lsax04136
Organism: Littorina saxatilis (Eukaryotes > Animals > other Protostomes > Mollusks)
Derived from the reference map by orthology, which does not show that the pathway is active here.
Only part of this genome's gene assignments is listed here.
Class: Cellular Processes > Transport and catabolism

Autophagy is a degradative pathway for the removal of cytoplasmic materials in eukaryotic cells, and is characterized by the formation of a double-membrane structure called the autophagosome, either in a housekeeping capacity or during stress and senescence. The process of autophagy could be divided into several stages: induction, vesicle nucleation, elongation and closure, and fusion and digestion. Most essential autophagic machineries are conserved throughout eukaryotes (see map04140 for animals and map04138 for fungi). This map is for other eukaryotes including plants and protists, where autophagy related genes (ATGs) play similar roles in the life cycle. However, autophagy has been relatively less studied in lower eukaryotes.

[Interactions and regulation (reference wiring, genes placed by orthology)]
* Key: -> activation, -| inhibition, => induced expression, =| repressed expression, --- binding, -+- dissociation, ..> indirect effect, -/- lost interaction, ... state change.
* 138960137 [RAPTOR] --- 138978223 [MTOR]
* 138978223 [MTOR] --- 138958957 [MLST8]
* the complex of 138960137 [RAPTOR] + 138978223 [MTOR] + 138958957 [MLST8] -| the complex of 138968919 [ATG13] + 138971641 [ATG101] (phosphorylation)
* the complex of 138960137 [RAPTOR] + 138978223 [MTOR] + 138958957 [MLST8] -> 138947374 [IGBP1]
* 138947374 [IGBP1] -> 138958918 [PPP2C]
* 138958918 [PPP2C] -| the complex of 138968919 [ATG13] + 138971641 [ATG101] (dephosphorylation)
* 138968919 [ATG13] --- 138971641 [ATG101]
* 138981064 [PIK3C3] -> 1-Phosphatidyl-D-myo-inositol (phosphorylation)
* 138963222 [ATG5] --- 138960316 [ATG12]
* 138945372 [ATG16L1] --- the complex of 138960316 [ATG12] + 138963222 [ATG5]
* the complex of 138945372 [ATG16L1] + 138960316 [ATG12] + 138963222 [ATG5] -> 138945754 [ATG3]
* 138945790 [ATG4]/138967046 [ATG4] -| Phosphatidylethanolamine
* 138965052 [ATG7] -> 138960316 [ATG12]

[Genes]
* 138981064: phosphatidylinositol 3-kinase [K00914; EC 2.7.1.137]
* 138958918: serine/threonine-protein phosphatase 2A catalytic subunit beta isoform [K04382; EC 3.1.3.16]
* 138978223: serine/threonine-protein kinase mTOR [K07203; EC 2.7.11.1]
* 138960137: regulatory associated protein of mTOR [K07204]
* 138958957: target of rapamycin complex subunit LST8 [K08266]
* 138968919: autophagy-related protein 13 [K08331]
* 138978462: phosphoinositide-3-kinase, regulatory subunit 4 [K08333; EC 2.7.11.1]
* 138959032: beclin [K08334]
* 138960316: ubiquitin-like protein ATG12 [K08336]
* 138965052: ubiquitin-like modifier-activating enzyme ATG7 [K08337]
* 138963222: autophagy-related protein 5 [K08339]
* 138945790: cysteine protease ATG4B-like [K08342; EC 3.4.22.-]
* 138967046: cysteine protease ATG4D-like [K08342; EC 3.4.22.-]
* 138945754: ubiquitin-like-conjugating enzyme ATG3 [K08343]
* 138947374: immunoglobulin-binding protein 1 [K17606]
* 138945372: autophagy-related protein 16-1 [K17890]
* 138953927: autophagy-related protein 2 [K17906]
* 138982046: autophagy-related protein 9 [K17907]
* 138958914: autophagy-related protein 18 [K17908]
* 138971641: autophagy-related protein 101 [K19730]
